Pathway: Phosphonate and phosphinate metabolism - Labrus mixtus (cuckoo wrasse)
KEGG pathway lmix00440
Organism: Labrus mixtus (cuckoo wrasse) (Eukaryotes > Animals > Fishes > other Teleostei)
Derived from the reference map by orthology, which does not show that the pathway is active here.
Class: Metabolism > Metabolism of other amino acids

Reactions
2-Aminoethylphosphonate => CMP-2-aminoethylphosphonate. CTP + 2-Aminoethylphosphonate <=> Diphosphate + CMP-2-aminoethylphosphonate (R04247, EC 2.7.7.14). Catalysed by ethanolamine-phosphate cytidylyltransferase: pcyt2 (132983929), 132995788.
CMP-2-aminoethylphosphonate => Diacylglyceryl-2-aminoethylphosphonate. CMP-2-aminoethylphosphonate + 1,2-Diacyl-sn-glycerol <=> CMP + Diacylglyceryl-2-aminoethylphosphonate (R04920, EC 2.7.8.1). Catalysed by ethanolaminephosphotransferase: selenoi (132985228); choline/ethanolamine phosphotransferase: cept1b (132976954).
N-Trimethyl-2-aminoethylphosphonate => CMP-N-trimethyl-2-aminoethylphosphonate. CTP + N-Trimethyl-2-aminoethylphosphonate <=> Diphosphate + CMP-N-trimethyl-2-aminoethylphosphonate (R02590, EC 2.7.7.15). Catalysed by choline-phosphate cytidylyltransferase: pcyt1aa (132978982), pcyt1bb (132987846), pcyt1ba (132994353).
CMP-N-trimethyl-2-aminoethylphosphonate => Diacylglyceryl-N-trimethyl-2-aminoethylphosphonate. CMP-N-trimethyl-2-aminoethylphosphonate + 1,2-Diacyl-sn-glycerol <=> CMP + Diacylglyceryl-N-trimethyl-2-aminoethylphosphonate (R04922, EC 2.7.8.2). Catalysed by diacylglycerol cholinephosphotransferase: chpt1 (132956654); choline/ethanolamine phosphotransferase: cept1b.
